plant sterol biosynthesis

Organism: Populus trichocarpa
Source: PoplarCyc Gramene table (computationally predicted pathway/genome database)
The source copy stores no step order; order and directions below are inferred from shared metabolites.

Reaction steps:
[epoxysqualene biosynthesis]
1. 2 (2E,6E)-farnesyl diphosphate <=> presqualene diphosphate + diphosphate (EC 2.5.1.21; 2.5.1.21-RXN)
   enzyme: squalene synthase, encoded by GDPS-51675, GDPS-52812
2. presqualene diphosphate + NAD(P)H + H+ => squalene + NAD(P)+ + diphosphate (EC 2.5.1.21; RXN66-281)
   enzyme: squalene synthase, encoded by GDPS-51675, GDPS-52812
3. squalene + dioxygen + a reduced [NADPH-hemoprotein reductase] => (3S)-2,3-epoxy-2,3-dihydrosqualene + H2O + an oxidized [NADPH-hemoprotein reductase] (EC 1.14.14.17; SQUALENE-MONOOXYGENASE-RXN)
   enzyme: POPTR_0015s15430.1, encoded by GDPS-50102
   enzyme: POPTR_0002s11520.1, encoded by GDPS-47234
   enzyme: POPTR_2061s00200.1, encoded by GDPS-51666
   enzyme: POPTR_0019s03070.1, encoded by GDPS-47756
   enzyme: POPTR_0007s14670.1, encoded by GDPS-53159
   enzyme: POPTR_0005s19040.1, encoded by GDPS-47004
   enzyme: POPTR_0019s03070.2, encoded by GDPS-50849
   enzyme: POPTR_0019s03060.1, encoded by GDPS-48766
   enzyme: POPTR_0012s15230.1, encoded by GDPS-53947
   enzyme: POPTR_0123s00200.1, encoded by GDPS-46099
   enzyme: POPTR_0012s12180.1, encoded by GDPS-51078
4. (3S)-2,3-epoxy-2,3-dihydrosqualene => cycloartenol (EC 5.4.99.8; CYCLOARTENOL-SYNTHASE-RXN)
   enzyme: cycloartenol synthase, encoded by GDPS-46394, GDPS-51554, GDPS-51387, GDPS-49211, GDPS-50879, GDPS-49297, GDPS-50462, GDPS-51552, GDPS-49632, GDPS-51214, GDPS-46393, GDPS-47548, GDPS-51540, GDPS-53586, GDPS-50873, GDPS-52100, GDPS-48313, GDPS-47150, GDPS-50872
5. S-adenosyl-L-methionine + cycloartenol => H+ + S-adenosyl-L-homocysteine + 24-methylenecycloartanol (EC 2.1.1.41; RXN-4021)
   enzyme: sterol 24-C-methyltransferase, encoded by GDPS-46250, GDPS-52945, GDPS-51895, GDPS-47382
6. 24-methylenecycloartanol + NADH + dioxygen + H+ => 4α-hydroxymethyl,4β,14α-dimethyl-9β,19-cyclo-5α-ergost-24(24^1)-en-3β-ol + NAD+ + H2O (EC 1.14.13; RXN-11926)
   no enzyme is linked to this step in the database
7. 4α-hydroxymethyl,4β,14α-dimethyl-9β,19-cyclo-5α-ergost-24(24^1)-en-3β-ol + NADH + dioxygen + H+ => 4α-formyl,4β,14α-dimethyl-9β,19-cyclo-5α-ergost-24(24^1)-en-3β-ol + NAD+ + 2 H2O (EC 1.14.13; RXN-11925)
   no enzyme is linked to this step in the database
8. 4α-formyl,4β,14α-dimethyl-9β,19-cyclo-5α-ergost-24(24^1)-en-3β-ol + NADH + dioxygen => 4α-carboxy-4β,14α-dimethyl-9β,19-cyclo-5α-ergost-24(24^1)-en-3β-ol + NAD+ + H2O (EC 1.14.13; RXN-11927)
   no enzyme is linked to this step in the database
9. 4α-carboxy-4β,14α-dimethyl-9β,19-cyclo-5α-ergost-24(24^1)-en-3β-ol + NAD+ => cycloeucalenone + NADH + CO2 (EC 1.1.1.eh; RXN-11928)
   no enzyme is linked to this step in the database
10. cycloeucalenone + NADPH + H+ => cycloeucalenol + NADP+ (EC 1.1.1.270; RXN-11929)
   no enzyme is linked to this step in the database
11. cycloeucalenol => obtusifoliol (EC 5.5.1.9; CYCLOEUCALENOL-CYCLOISOMERASE-RXN)
   enzyme: cycloeucalenol cycloisomerase, encoded by GDPS-48936
12. obtusifoliol + 3 dioxygen + 3 reduced [NADPH-hemoprotein reductase] => 4α-methyl-5α-ergosta-8,14,24(28)-trien-3β-ol + formate + 4 H2O + 3 oxidized [NADPH-hemoprotein reductase] + H+ (EC 1.14.14.154; 1.14.13.70-RXN)
   enzyme: sterol 14-demethylase, encoded by GDPS-49590, GDPS-48797
13. 4α-methyl-5α-ergosta-8,14,24(28)-trien-3β-ol + NADPH + H+ => 4α-methyl-5α-ergosta-8,24-dien-3β-ol + NADP+ (EC 1.3.1.70; RXN-4144)
   enzyme: Δ14-sterol reductase, encoded by GDPS-45638
14. 4α-methyl-5α-ergosta-8,24-dien-3β-ol => 24-methylenelophenol (EC 5.3.3.5; RXN-4161)
   enzyme: cholestenol Δ-isomerase, encoded by GDPS-46866, GDPS-51829
15. S-adenosyl-L-methionine + 24-methylenelophenol => H+ + 24-ethylidenelophenol + S-adenosyl-L-homocysteine (EC 2.1.1.143; 2.1.1.143-RXN)
   enzyme: 24-methylenesterol C-methyltransferase, encoded by GDPS-50214, GDPS-51027
16. 24-ethylidenelophenol + NADH + dioxygen + H+ => 4α-hydroxymethyl-stigmasta-7,24(24^1)-dien-3β-ol + NAD+ + H2O (EC 1.14.13; RXN-11935)
   no enzyme is linked to this step in the database
17. 4α-hydroxymethyl-stigmasta-7,24(24^1)-dien-3β-ol + NADH + dioxygen + H+ => 4α-formyl-stigmasta-7,24(24^1)-dien-3β-ol + NAD+ + 2 H2O (EC 1.14.13; RXN-11936)
   no enzyme is linked to this step in the database
18. 4α-formyl-stigmasta-7,24(24^1)-dien-3β-ol + NADH + dioxygen => 4α-carboxy-stigmasta-7,24(24^1)-dien-3β-ol + NAD+ + H2O (EC 1.14.13; RXN-11937)
   no enzyme is linked to this step in the database
19. 4α-carboxy-stigmasta-7,24(24^1)-dien-3β-ol + NAD+ => avenastenone + NADH + CO2 (EC 1.1.1.eh; RXN-11938)
   no enzyme is linked to this step in the database
20. avenastenone + NADPH + H+ => avenasterol + NADP+ (EC 1.1.1.270; RXN-11939)
   no enzyme is linked to this step in the database
21. avenasterol + 2 ferrocytochrome b5 + dioxygen + 2 H+ => 5-dehydroavenasterol + 2 ferricytochrome b5 + 2 H2O (EC 1.14.19.20; RXN-4209)
   no enzyme is linked to this step in the database
22. 5-dehydroavenasterol + NADPH + H+ => isofucosterol + NADP+ (EC 1.3.1.21; RXN-4210)
   enzyme: 7-dehydrocholesterol reductase, encoded by GDPS-47868, GDPS-46336, GDPS-53036
23. isofucosterol => Δ24-25-sitosterol (RXN-4221)
   no enzyme is linked to this step in the database
24. Δ24-25-sitosterol + H+ + NADPH => sitosterol + NADP+ (RXN-4224)
   no enzyme is linked to this step in the database
25. sitosterol + a reduced [NADPH-hemoprotein reductase] + dioxygen => stigmasterol + an oxidized [NADPH-hemoprotein reductase] + 2 H2O (EC 1.14.19.41; RXN-4243)
   no enzyme is linked to this step in the database
26. 24-methylenelophenol + dioxygen + NADH + H+ => 4α-hydroxymethyl-ergosta-7,24(24^1)-dien-3β-ol + NAD+ + H2O (EC 1.14.13; RXN-11930)
   no enzyme is linked to this step in the database
   follows step 14
27. 4α-hydroxymethyl-ergosta-7,24(24^1)-dien-3β-ol + dioxygen + NADH + H+ => 4α-formyl-ergosta-7,24(24^1)-dien-3β-ol + NAD+ + 2 H2O (EC 1.14.13; RXN-11931)
   no enzyme is linked to this step in the database
28. 4α-formyl-ergosta-7,24(24^1)-dien-3β-ol + dioxygen + NADH => 4α-carboxy-ergosta-7,24(24^1)-dien-3β-ol + NAD+ + H2O (EC 1.14.13; RXN-11932)
   no enzyme is linked to this step in the database
29. 4α-carboxy-ergosta-7,24(24^1)-dien-3β-ol + NAD+ => episterone + NADH + CO2 (EC 1.1.1.eh; RXN-11933)
   no enzyme is linked to this step in the database
30. episterone + NADPH + H+ => episterol + NADP+ (EC 1.1.1; RXN-11934)
   no enzyme is linked to this step in the database
31. episterol + dioxygen + 2 ferrocytochrome b5 + 2 H+ => ergosta-5,7,24(28)-trien-3β-ol + 2 H2O + 2 ferricytochrome b5 (EC 1.14.19.20; RXN3O-218)
   no enzyme is linked to this step in the database
32. ergosta-5,7,24(28)-trien-3β-ol + NADPH + H+ => 24-methylenecholesterol + NADP+ (EC 1.3.1.21; RXN-707)
   enzyme: 7-dehydrocholesterol reductase, encoded by GDPS-47868, GDPS-46336, GDPS-53036
33. 24-methylenecholesterol => 24-methyldesmosterol (RXN-4222)
   no enzyme is linked to this step in the database
34. 24-methyldesmosterol + a reduced two electron carrier => 24-epi-campesterol + an oxidized electron carrier (EC 1.3; RXN-8353)
   no enzyme is linked to this step in the database
35. 24-epi-campesterol + NADPH + H+ + dioxygen => brassicasterol + NADP+ + 2 H2O (EC 1.14.19.41; RXN-8352)
   no enzyme is linked to this step in the database
36. H+ + 24-methyldesmosterol + NADPH => campesterol + NADP+ (EC 1.3; RXN-708)
   no enzyme is linked to this step in the database
   follows step 33
37. campesterol + NADP+ => H+ + crinosterol + NADPH (EC 1.3.1; RXN-4242)
   no enzyme is linked to this step in the database

Genes (47): GDPS-51675, GDPS-52812, GDPS-50102, GDPS-47234, GDPS-51666, GDPS-47756, GDPS-53159, GDPS-47004, GDPS-50849, GDPS-48766, GDPS-53947, GDPS-46099, GDPS-51078, GDPS-46394, GDPS-51554, GDPS-51387, GDPS-49211, GDPS-50879, GDPS-49297, GDPS-50462, GDPS-51552, GDPS-49632, GDPS-51214, GDPS-46393, GDPS-47548, GDPS-51540, GDPS-53586, GDPS-50873, GDPS-52100, GDPS-48313, GDPS-47150, GDPS-50872, GDPS-46250, GDPS-52945, GDPS-51895, GDPS-47382, GDPS-48936, GDPS-49590, GDPS-48797, GDPS-45638, GDPS-46866, GDPS-51829, GDPS-50214, GDPS-51027, GDPS-47868, GDPS-46336, GDPS-53036

Identifier: PWY-2541
Pathway class: Triterpenoid Biosynthesis; Sterol Biosynthesis
Sub-pathways: epoxysqualene biosynthesis
Linked pathways: (2E,6E)-farnesyl diphosphate -> trans, trans-farnesyl diphosphate biosynthesis; campesterol -> brassinosteroid biosynthesis II -> brassinosteroid biosynthesis I
Evidence in the reference record: experimental
References: PMID 15377227, 9927639, 15078327, 10356290, 12215500, 11319028, 12100483

Summary (from the reference record of this pathway):
General Background Sterols are isoprenoid-derived molecules that have essential functions in eukaryotes in general, and in higher plants in particular. In vertebrates cholesterol is by far the major sterol, whereas a mixture of various sterols is present in higher plants: sitosterol (usually predominant), stigmasterol, campesterol, isofucosterol, brassicasterol and cholesterol. Sterols are present in three forms: free sterols (the major form with a free 3β-hydroxyl), steryl esters and steryl glucosides. Free sterols are integral components of the membrane lipid bilayer and thus interact with some molecular species of phosphoglycero(sphingo) lipids. The extent of this interaction plays a functional role in the regulation of membrane fluidity and permeability. Sterols have also been shown to play important roles in embryonic development of vertebrates and the formation of membrane microdomains (rafts), which may constitute signaling centers for multiple pathways [PMID 11278759]. Finally, sterols are precursors of compounds with a high physiological activity such as brassinosteroids, an important class of plant hormones involved in growth and development [PMID 8602526], ecdysteroids in invertebrates [PMID 7791536] and plants, and antheridiol and oogoniols, sexual pheromones of aquatic fungi belonging to the saprolegniale class [PMID 1913877]. In plants: The sterol biosynthesis pathway is essentially linear until reaching 24-methylene lophenol, with a bifurcation downstream of this compound that results in two main pathways leading to 24-methyl- and 24-ethyl-sterols. The simplicity of this pathway is essentially due to i) the relatively high substrate specificity of most enzymes from the postsqualene segment of the biosynthetic chain and ii) to the channeling of substrates/products through microdomains of the endoplasmic reticulum [PMID 15377227]. A number of minor sterols have been detected suggesting that in addition to the main sterol biosynthesis pathway depicted here a number of side pathways exist. Those compounds remain largely undetected until sterol biosynthesis inhibitors are used or genes encoding various enzymes of the biosynthesis pathways are mutated. Our knowledge of the sterol biosynthesis pathway in plants results largely from the study of Arabidopsis thaliana mutants and through detecting the accumulated intermediates and/or functional complementation of the mutant phenotypes with wild type genes. Key Notes on the Enzymes: i) Of the many enzymes involved in the sterol biosynthesis pathway, very few have been purified to homogeneity. Nonetheless many genes encoding those proteins have been cloned in Arabidopsis and have been expressed in heterologous systems where the substrate specificity of the corresponding enzymes has been assessed (see individual comments on particular enzymes). ii) One of the major rate-limiting steps of this pathway is the C-24 methylation of cycloartenol catalyzed by sterol methyltransferases 1 (SMT1). iii) The obtusifoliol 14α-demethylase OBT14DM (CYP51) from Zea mays (corn) has been described as a major potential herbicide target.
